Tryptophan metabolism - Hydrogenophaga pseudoflava
KEGG pathway hpse00380
Organism: Hydrogenophaga pseudoflava (Prokaryotes > Bacteria > Betaproteobacteria > Hydrogenophaga)
Projected from a reference pathway through KEGG orthologs, so not all of it need apply to this organism.
Class: Metabolism > Amino acid metabolism

Tryptophan metabolism, tryptophan => kynurenine => 2-aminomuconate (module M00038, partly present)
Step 1: L-Tryptophan => L-Formylkynurenine. L-Tryptophan + Oxygen <=> L-Formylkynurenine (R00678, EC 1.13.11.11). Catalysed by tryptophan 2,3-dioxygenase: kynA (HPF_07040).
Step 2: L-Formylkynurenine => L-Kynurenine. L-Formylkynurenine + H2O <=> Formate + L-Kynurenine (R01959, EC 3.5.1.9). Catalysed by arylformamidase: kynB3 (HPF_07050).
Step 3: L-Kynurenine => 3-Hydroxy-L-kynurenine. Reaction R01960. No gene is listed for this step.
Step 4: 3-Hydroxy-L-kynurenine => 3-Hydroxyanthranilate. 3-Hydroxy-L-kynurenine + H2O <=> 3-Hydroxyanthranilate + L-Alanine (R02668, EC 3.7.1.3). Catalysed by kynureninase: kynU (HPF_07045).
Step 5: 3-Hydroxyanthranilate => 2-Amino-3-carboxymuconate semialdehyde. Reaction R02665. No gene is listed for this step.
Step 6: 2-Amino-3-carboxymuconate semialdehyde => 2-Aminomuconate semialdehyde. Reaction R04323. No gene is listed for this step.
Step 7: 2-Aminomuconate semialdehyde => 2-Aminomuconate. 2-Aminomuconate semialdehyde + NAD+ + H2O <=> 2-Aminomuconate + H+ + NADH (R03889, EC 1.2.1.32). Catalysed by aminomuconate-semialdehyde/2-hydroxymuconate-6-semialdehyde dehydrogenase: xylG1 (HPF_01880).

Further reactions
* 3-Hydroxyanthranilate => Cinnavalininate. 2 3-Hydroxyanthranilate + 4 Oxygen <=> Cinnavalininate + 2 Superoxide + 2 Hydrogen peroxide + 2 H+ (R02670, EC 1.11.1.21). Catalysed by catalase-peroxidase: katG (HPF_21440).
* Indole-3-acetaldehyde => Indole-3-acetate. Indole-3-acetaldehyde + NAD+ + H2O <=> Indole-3-acetate + NADH + H+ (R02678, EC 1.2.1.3). Catalysed by aldehyde dehydrogenase (NAD+): alkH (HPF_13170).
* L-Formylkynurenine => Formylanthranilate. L-Formylkynurenine + H2O <=> Formylanthranilate + L-Alanine (R03936, EC 3.7.1.3). Catalysed by kynureninase: kynU.
* Formylanthranilate => Anthranilate. Formylanthranilate + H2O <=> Formate + Anthranilate (R00988, EC 3.5.1.9). Catalysed by arylformamidase: kynB3.
* L-Kynurenine => Anthranilate. L-Kynurenine + H2O <=> Anthranilate + L-Alanine (R00987, EC 3.7.1.3). Catalysed by kynureninase: kynU.
* 2-Oxoadipate => Glutaryl-CoA. 2-Oxoadipate + CoA + NAD+ <=> Glutaryl-CoA + CO2 + NADH + H+ (R01933, EC 1.2.1.-). Catalysed by dihydrolipoyl dehydrogenase: lpdA (HPF_10515), lpd (HPF_10580); 2-oxoglutarate dehydrogenase E2 component (dihydrolipoamide succinyltransferase): sucB (HPF_10575).
* Glutaryl-CoA => Crotonoyl-CoA. Glutaryl-CoA + Electron-transferring flavoprotein <=> Crotonoyl-CoA + Reduced electron-transferring flavoprotein + CO2 (R02488, EC 1.3.8.6). Catalysed by glutaryl-CoA dehydrogenase: mmgC15 (HPF_18065).
* Crotonoyl-CoA => (S)-3-Hydroxybutanoyl-CoA. (S)-3-Hydroxybutanoyl-CoA <=> Crotonoyl-CoA + H2O (R03026, EC 4.2.1.17). Catalysed by enoyl-CoA hydratase: echA2 (HPF_04285), echA3 (HPF_08100); 3-hydroxyacyl-CoA dehydrogenase / enoyl-CoA hydratase / 3-hydroxybutyryl-CoA epimerase: fadJ1 (HPF_10750), fadJ2 (HPF_12720).
* (S)-3-Hydroxybutanoyl-CoA => Acetoacetyl-CoA. (S)-3-Hydroxybutanoyl-CoA + NAD+ <=> Acetoacetyl-CoA + NADH + H+ (R01975, EC 1.1.1.35). Catalysed by 3-hydroxyacyl-CoA dehydrogenase / enoyl-CoA hydratase / 3-hydroxybutyryl-CoA epimerase: fadJ1, fadJ2.
* Acetoacetyl-CoA => Acetyl-CoA. 2 Acetyl-CoA <=> CoA + Acetoacetyl-CoA (R00238, EC 2.3.1.9). Catalysed by acetyl-CoA C-acetyltransferase: thlA1 (HPF_07965), bktB (HPF_08475), fadA3 (HPF_10755), fadA4 (HPF_12715), phbA2 (HPF_14785), thlA2 (HPF_21130).
* 5-Hydroxy-N-formylkynurenine => 5-Hydroxykynurenine. 5-Hydroxy-N-formylkynurenine + H2O <=> 5-Hydroxykynurenine + Formate (R04911, EC 3.5.1.9). Catalysed by arylformamidase: kynB3.
* 5-Hydroxyindoleacetaldehyde => 5-Hydroxyindoleacetate. 5-Hydroxyindoleacetaldehyde + NAD+ + H2O <=> 5-Hydroxyindoleacetate + H+ + NADH (R04903, EC 1.2.1.3). Catalysed by aldehyde dehydrogenase (NAD+): alkH.
